Xylene degradation - Archangium gephyra
KEGG pathway age00622
Organism: Archangium gephyra (Prokaryotes > Bacteria > Myxococcota > Archangium)
Genes are placed on KEGG's reference pathway by orthology. The organism may not use every step.
Class: Metabolism > Xenobiotics biodegradation and metabolism

[Reactions]
* 2-Hydroxy-5-methyl-cis,cis-muconic semialdehyde => 2-Hydroxy-5-methyl-cis,cis-muconate. 2-Hydroxy-5-methyl-cis,cis-muconic semialdehyde + NAD+ + H2O <=> 2-Hydroxy-5-methyl-cis,cis-muconate + NADH + H+ (R05353, EC 1.2.1.85). Catalysed by aminomuconate-semialdehyde/2-hydroxymuconate-6-semialdehyde dehydrogenase: AA314_01332.
* 2-Oxo-5-methyl-cis-muconate => 2-Hydroxy-cis-hex-2,4-dienoate. 2-Oxo-5-methyl-cis-muconate <=> 2-Hydroxy-cis-hex-2,4-dienoate + CO2 (R05374, EC 4.1.1.77). Catalysed by 2-oxo-3-hexenedioate decarboxylase: AA314_01330.
